Amino acid metabolism > degradation > gamma-aminobutyrate (GABA)
Brachypodium distachyon, MapMan bin assignment (PLAZA 5.0)

Identifier: 4.2.2
Parent bin: Amino acid metabolism > degradation
Child terms with annotated genes: Amino acid metabolism > degradation > gamma-aminobutyrate (GABA) > gamma-aminobutyric acid pyruvate transaminase (2); Amino acid metabolism > degradation > gamma-aminobutyrate (GABA) > succinate formation (1); Amino acid metabolism > degradation > gamma-aminobutyrate (GABA) > gamma-hydroxybutyrate formation (2)

Amino acid metabolism > degradation > gamma-aminobutyrate (GABA) > gamma-aminobutyric acid pyruvate transaminase (2):
LOC100839166 LOC100831754

Amino acid metabolism > degradation > gamma-aminobutyrate (GABA) > succinate formation (1):
LOC100839823

Amino acid metabolism > degradation > gamma-aminobutyrate (GABA) > gamma-hydroxybutyrate formation (2):
LOC100821332, LOC100843460
